NAD(+) biosynthesis in Sulfurospirillum diekertiae

Class: Cofactor biosynthesis. Proteins placed by automatic annotation (unreviewed entries).

Sub-pathway: deamido-NAD(+) from nicotinate D-ribonucleotide
Step 1 of 1: nicotinate-nucleotide adenylyltransferase (EC 2.7.7.18). Genes: rsfS (Sdiek1_0531, A0A1Y0HHX3)
  nicotinate beta-D-ribonucleotide + ATP + H(+) = deamido-NAD(+) + diphosphate [RHEA:22860]

Sub-pathway: NAD(+) from deamido-NAD(+) (ammonia route)
Step 1 of 1: NAD(+) synthase (EC 6.3.1.5). Genes: nadE (Sdiek1_1792, A0A1Y0HLI2)
  deamido-NAD(+) + NH4(+) + ATP = AMP + diphosphate + NAD(+) + H(+) [RHEA:21188]

Sub-pathway: iminoaspartate from L-aspartate (oxidase route)
Step 1 of 1: L-aspartate oxidase (EC 1.4.3.16). Genes: Sdiek1_0714 (A0A1Y0HKY1)
  L-aspartate + O2 = iminosuccinate + H2O2 [RHEA:25876]

Not placed at a step:
Other members. Genes: Sdiek1_0276 (A0A1Y0HH78), Sdiek1_0277 (A0A1Y0HHM1)
